One subsystem of EMBL GEMs Enterococcus aquimarinus DSM 17690, a genome-scale metabolic model of Enterococcus aquimarinus DSM 17690: 3 reactions.
The model file names no subsystems; reactions are grouped by the subsystem or pathway that their identifiers have in BiGG, VMH, KEGG or MetaCyc, so a group may be only a fragment of its pathway.

1. Palmitoyl CoA desaturase  n C160CoA   n C161CoA, EC 1.14.19.1
   H+ + NADPH + O2 + Palmitoyl-CoA (n-C16:0CoA) -> 2 H2O + Hexadecenoyl-CoA (n-C16:1CoA) + NADP+  (cytosol)

2. Stearoyl CoA desaturase  n C180CoA   n C181CoA, EC 1.14.19.1
   H+ + NADPH + O2 + Stearoyl-CoA (n-C18:0CoA) -> 2 H2O + NADP+ + Octadecenoyl-CoA (n-C18:1CoA)  (cytosol)

3. PLCD
   H2O + Phosphatidyl 1D myo inositol -> 1,2-Diacyl-sn-glycerol (dihexadecanoyl, n-C16:0) + H+ + 1D-myo-Inositol 1-phosphate  (cytosol)

Subsystem: Fatty Acid Metabolism